Pathway: Methane metabolism - Fusobacterium nucleatum subsp. nucleatum ATCC 25586
KEGG pathway fnu00680
Organism: Fusobacterium nucleatum subsp. nucleatum ATCC 25586 (Prokaryotes > Bacteria > Fusobacteriota > Fusobacterium)
Derived from the reference map by orthology, which does not show that the pathway is active here.
Class: Metabolism > Energy metabolism

## Reactions
- 2-Phospho-D-glycerate <=> Phosphoenolpyruvate. 2-Phospho-D-glycerate <=> Phosphoenolpyruvate + H2O (R00658, EC 4.2.1.11). Catalysed by enolase 1/2/3: FN1764.
- Acetate <=> Acetyl phosphate. ATP + Acetate <=> ADP + Acetyl phosphate (R00315, EC 2.7.2.1). Catalysed by acetate kinase: FN1171.
- Acetyl phosphate <=> Acetyl-CoA. Acetyl-CoA + Orthophosphate <=> CoA + Acetyl phosphate (R00230, EC 2.3.1.8). Catalysed by phosphate acetyltransferase: FN1172.
- Glycerone phosphate <=> D-Fructose 1,6-bisphosphate. D-Fructose 1,6-bisphosphate <=> Glycerone phosphate + D-Glyceraldehyde 3-phosphate (R01068, EC 4.1.2.13). Catalysed by fructose-bisphosphate aldolase, class I: FN0322.
- D-Fructose 1,6-bisphosphate => D-Fructose 6-phosphate. D-Fructose 1,6-bisphosphate + H2O <=> D-Fructose 6-phosphate + Orthophosphate (R00762, EC 3.1.3.11). Catalysed by fructose-1,6-bisphosphatase II: FN1159; fructose-1,6-bisphosphatase III: FN0798.
- D-Fructose 6-phosphate => D-Fructose 1,6-bisphosphate. ATP + D-Fructose 6-phosphate <=> ADP + D-Fructose 1,6-bisphosphate (R00756, EC 2.7.1.11). Catalysed by 6-phosphofructokinase 1: FN0410.
- 2-Phospho-D-glycerate <=> 3-Phospho-D-glycerate (R01518, EC 5.4.2.11). Catalysed by 2,3-bisphosphoglycerate-dependent phosphoglycerate mutase: phosphoglycerate mutase (FN0729), phosphoglycerate mutase (FN0730).
